Porphyromonas gingivalis HG66
=============================

Carbohydrate-active enzymes of this genome, by CAZy family (locus or protein name [GenBank protein]).
Taxonomy ID: 837
Lineage: cellular organisms; Bacteria; Pseudomonadati; FCB group; Bacteroidota/Chlorobiota group; Bacteroidota; Bacteroidia; Bacteroidales; Porphyromonadaceae; Porphyromonas
Glycoside Hydrolases (GH) in 24 proteins; GlycosylTransferases (GT) in 33 proteins; Carbohydrate Esterases (CE) in 2 proteins; Carbohydrate-Binding Modules (CBM) in 5 proteins

GH2
  EG14_07275 [AIJ35832.1]
  EG14_08860 [AIJ36123.1]
  EG14_02390 [AIJ34965.1]
GH3
  EG14_02290 [AIJ34947.1]
GH13
  EG14_00210 [AIJ34574.1]
  EG14_07270 [AIJ35831.1]
GH20
  EG14_02430 [AIJ34972.1]
GH23
  EG14_05665 [AIJ35539.1]
GH23+CBM50
  EG14_04535 [AIJ35338.1]
GH27
  EG14_01910 [AIJ34887.1]
GH29
  EG14_10665 [AIJ36455.1]
  EG14_00400 [AIJ34608.1]
GH33
  EG14_10290 [AIJ36381.1]
GH57
  EG14_05385 [AIJ35498.1]
GH73+CBM50+CBM50
  EG14_01870 [AIJ34881.1]
GH92
  EG14_07245 [AIJ35826.1]
  EG14_06950 [AIJ35771.1]
  EG14_05275 [AIJ35477.1]
  EG14_05280 [AIJ35478.1]
GH108
  EG14_10575 [AIJ36437.1]
GH109
  EG14_08865 [AIJ36124.1]
GH133
  EG14_05395 [AIJ35500.1]
GH171
  EG14_04935 [AIJ35415.1]
GT2
  EG14_04390 [AIJ35309.1]
  EG14_05065 [AIJ35438.1]
  EG14_06165 [AIJ35627.1]
  EG14_07175 [AIJ35815.1]
  EG14_10370 [AIJ36396.1]
  EG14_10565 [AIJ36435.1]
  EG14_10490 [AIJ36420.1]
  EG14_10830 [AIJ36487.1]
  EG14_00385 [AIJ34606.1]
  EG14_08470 [AIJ36051.1]
  EG14_04425 [AIJ35316.1]
  EG14_02220 [AIJ34935.1]
  EG14_07410 [AIJ35857.1]
GT3
  EG14_05930 [AIJ35587.1]
GT4
  EG14_06160 [AIJ35626.1]
  EG14_06110 [AIJ35618.1]
  EG14_04485 [AIJ35328.1]
  EG14_05390 [AIJ35499.1]
  EG14_07705 [AIJ35910.1]
  EG14_04400 [AIJ35311.1]
  EG14_07700 [AIJ35909.1]
GT5
  EG14_00040 (fragment) [AIJ34543.1]
GT9
  EG14_06090 [AIJ35614.1]
GT19
  EG14_03015 [AIJ35071.1]
GT26
  EG14_04430 [AIJ35317.1]
GT28
  EG14_09260 [AIJ36196.1]
GT30
  EG14_03580 [AIJ35169.1]
GT35
  EG14_08715 [AIJ36095.1]
GT51
  EG14_08265 [AIJ36013.1]
GT119
  EG14_08005 [AIJ35966.1]
  EG14_09265 [AIJ36197.1]
GT122
  EG14_06150 [AIJ35624.1]
GTnc
  EG14_07320 [AIJ35839.1]
CE4
  EG14_02945 [AIJ35058.1]
CE11
  EG14_01845 [AIJ34877.1]
CBM20+CBM20+GH77
  EG14_08390 [AIJ36035.1]
CBM50
  EG14_02460 [AIJ34977.1]
CBM50+CBM50
  EG14_02970 [AIJ35063.1]